# LOC105176100 targets

Organism: Sesamum indicum
Source: PlantRegMap
Method: promoter scan with the factor's binding motif, no further support

Genes with the motif in their promoter (730):
LOC105155181, LOC105155193, LOC105155235, LOC105155245, LOC105155253, LOC105155307, LOC105155343, LOC105155412, LOC105155436, LOC105155449, LOC105155455, LOC105155496, LOC105155513, LOC105155524, LOC105155548, LOC105155612, LOC105155618, LOC105155680, LOC105155688, LOC105155710, LOC105155762, LOC105155852, LOC105155865, LOC105155930, LOC105155933,
LOC105156012, LOC105156050, LOC105156063, LOC105156092, LOC105156378, LOC105156392, LOC105156437, LOC105156487, LOC105156499, LOC105156516, LOC105156519, LOC105156526, LOC105156570, LOC105156574, LOC105156590, LOC105156620, LOC105156637, LOC105156640, LOC105156661, LOC105156749, LOC105156752, LOC105156811, LOC105156831, LOC105156849, LOC105156892,
LOC105156904, LOC105156908, LOC105156928, LOC105156961, LOC105156996, LOC105157036, LOC105157048, LOC105157055, LOC105157059, LOC105157095, LOC105157140, LOC105157147, LOC105157187, LOC105157188, LOC105157237, LOC105157266, LOC105157273, LOC105157337, LOC105157396, LOC105157464, LOC105157465, LOC105157493, LOC105157535, LOC105157554, LOC105157653,
LOC105157666, LOC105157675, LOC105157699, LOC105157705, LOC105157707, LOC105157726, LOC105157731, LOC105157761, LOC105157789, LOC105157818, LOC105157825, LOC105157900, LOC105157963, LOC105157980, LOC105157999, LOC105158041, LOC105158091, LOC105158189, LOC105158208, LOC105158214, LOC105158239, LOC105158248, LOC105158275, LOC105158296, LOC105158306,
LOC105158316, LOC105158381, LOC105158474, LOC105158475, LOC105158483, LOC105158505, LOC105158508, LOC105158518, LOC105158535, LOC105158646, LOC105158654, LOC105158674, LOC105158689, LOC105158710, LOC105158744, LOC105158772, LOC105158810, LOC105158844, LOC105159037, LOC105159049, LOC105159094, LOC105159118, LOC105159215, LOC105159294, LOC105159345,
LOC105159400, LOC105159462, LOC105159493, LOC105159502, LOC105159512, LOC105159564, LOC105159578, LOC105159597, LOC105159672, LOC105159687, LOC105159713, LOC105159758, LOC105159808, LOC105159834, LOC105159875, LOC105159917, LOC105159921, LOC105159960, LOC105159966, LOC105159992, LOC105160034, LOC105160036, LOC105160141, LOC105160256, LOC105160284,
LOC105160302, LOC105160318, LOC105160346, LOC105160388, LOC105160474, LOC105160546, LOC105160589, LOC105160672, LOC105160719, LOC105160751, LOC105160861, LOC105160980, LOC105160999, LOC105161089, LOC105161098, LOC105161140, LOC105161145, LOC105161150, LOC105161155, LOC105161175, LOC105161188, LOC105161200, LOC105161257, LOC105161276, LOC105161382,
LOC105161411, LOC105161463, LOC105161528, LOC105161579, LOC105161699, LOC105161875, LOC105161897, LOC105161917, LOC105161923, LOC105161974, LOC105162005, LOC105162011, LOC105162025, LOC105162078, LOC105162118, LOC105162154, LOC105162169, LOC105162189, LOC105162306, LOC105162545, LOC105162586, LOC105162608, LOC105162660, LOC105162669, LOC105162702,
LOC105162741, LOC105162761, LOC105162838, LOC105162848, LOC105162951, LOC105162959, LOC105162974, LOC105162975, LOC105163023, LOC105163025, LOC105163068, LOC105163115, LOC105163119, LOC105163168, LOC105163178, LOC105163186, LOC105163222, LOC105163248, LOC105163252, LOC105163257, LOC105163357, LOC105163363, LOC105163380, LOC105163408, LOC105163509,
LOC105163527, LOC105163532, LOC105163533, LOC105163539, LOC105163575, LOC105163581, LOC105163595, LOC105163644, LOC105163681, LOC105163707, LOC105163728, LOC105163733, LOC105163821, LOC105163892, LOC105163902, LOC105163946, LOC105163995, LOC105164088, LOC105164093, LOC105164103, LOC105164160, LOC105164167, LOC105164223, LOC105164250, LOC105164330,
LOC105164352, LOC105164368, LOC105164378, LOC105164398, LOC105164445, LOC105164520, LOC105164558, LOC105164581, LOC105164587, LOC105164615, LOC105164617, LOC105164656, LOC105164668, LOC105164674, LOC105164783, LOC105164795, LOC105164805, LOC105164817, LOC105164818, LOC105164845, LOC105164918, LOC105164920, LOC105164935, LOC105164938, LOC105164940,
LOC105164970, LOC105165014, LOC105165036, LOC105165054, LOC105165067, LOC105165072, LOC105165140, LOC105165144, LOC105165158, LOC105165181, LOC105165191, LOC105165195, LOC105165265, LOC105165274, LOC105165312, LOC105165340, LOC105165380, LOC105165415, LOC105165432, LOC105165451, LOC105165452, LOC105165456, LOC105165503, LOC105165548, LOC105165574,
LOC105165632, LOC105165667, LOC105165714, LOC105165852, LOC105165930, LOC105166000, LOC105166045, LOC105166091, LOC105166131, LOC105166174, LOC105166196, LOC105166330, LOC105166351, LOC105166364, LOC105166366, LOC105166435, LOC105166495, LOC105166580, LOC105166593, LOC105166622, LOC105166770, LOC105166816, LOC105166845, LOC105166846, LOC105166848,
LOC105166859, LOC105166878, LOC105166894, LOC105167025, LOC105167078, LOC105167085, LOC105167087, LOC105167088, LOC105167165, LOC105167215, LOC105167227, LOC105167248, LOC105167280, LOC105167320, LOC105167333, LOC105167415, LOC105167417, LOC105167432, LOC105167462, LOC105167464, LOC105167513, LOC105167555, LOC105167556, LOC105167589, LOC105167756,
LOC105167761, LOC105167762, LOC105167787, LOC105167823, LOC105167827, LOC105167833, LOC105167851, LOC105167852, LOC105167904, LOC105167910, LOC105167933, LOC105167938, LOC105168055, LOC105168084, LOC105168133, LOC105168167, LOC105168203, LOC105168215, LOC105168288, LOC105168303, LOC105168346, LOC105168353, LOC105168410, LOC105168411, LOC105168443,
LOC105168546, LOC105168599, LOC105168602, LOC105168605, LOC105168618, LOC105168628, LOC105168636, LOC105168664, LOC105168666, LOC105168711, LOC105168759, LOC105168767, LOC105168829, LOC105168913, LOC105168976, LOC105169085, LOC105169127, LOC105169144, LOC105169165, LOC105169214, LOC105169224, LOC105169240, LOC105169256, LOC105169324, LOC105169327,
LOC105169349, LOC105169397, LOC105169407, LOC105169448, LOC105169520, LOC105169523, LOC105169526, LOC105169538, LOC105169539, LOC105169559, LOC105169605, LOC105169624, LOC105169768, LOC105169808, LOC105169817, LOC105169831, LOC105169846, LOC105169856, LOC105169879, LOC105169915, LOC105169939, LOC105169959, LOC105169965, LOC105170013, LOC105170035,
LOC105170057, LOC105170064, LOC105170082, LOC105170101, LOC105170146, LOC105170162, LOC105170211, LOC105170246, LOC105170319, LOC105170432, LOC105170460, LOC105170478, LOC105170493, LOC105170500, LOC105170559, LOC105170592, LOC105170673, LOC105170693, LOC105170721, LOC105170726, LOC105170758, LOC105170897, LOC105170918, LOC105170932, LOC105170971,
LOC105170985, LOC105171030, LOC105171051, LOC105171108, LOC105171188, LOC105171211, LOC105171262, LOC105171297, LOC105171300, LOC105171416, LOC105171464, LOC105171537, LOC105171564, LOC105171565, LOC105171654, LOC105171655, LOC105171683, LOC105171701, LOC105171744, LOC105171759, LOC105171876, LOC105171881, LOC105171917, LOC105171941, LOC105171946,
LOC105171984, LOC105172110, LOC105172119, LOC105172128, LOC105172142, LOC105172150, LOC105172153, LOC105172198, LOC105172237, LOC105172330, LOC105172382, LOC105172426, LOC105172427, LOC105172471, LOC105172574, LOC105172606, LOC105172628, LOC105172680, LOC105172710, LOC105172716, LOC105172769, LOC105172776, LOC105172865, LOC105172873, LOC105173007,
LOC105173013, LOC105173031, LOC105173052, LOC105173056, LOC105173086, LOC105173095, LOC105173100, LOC105173135, LOC105173205, LOC105173242, LOC105173247, LOC105173270, LOC105173289, LOC105173298, LOC105173331, LOC105173360, LOC105173363, LOC105173376, LOC105173430, LOC105173452, LOC105173485, LOC105173498, LOC105173501, LOC105173523, LOC105173550,
LOC105173561, LOC105173607, LOC105173639, LOC105173875, LOC105173876, LOC105173939, LOC105173994, LOC105173997, LOC105174023, LOC105174034, LOC105174146, LOC105174147, LOC105174163, LOC105174219, LOC105174232, LOC105174263, LOC105174410, LOC105174419, LOC105174454, LOC105174471, LOC105174510, LOC105174511, LOC105174632, LOC105174655, LOC105174712,
LOC105174717, LOC105174720, LOC105174782, LOC105174786, LOC105174812, LOC105174843, LOC105174885, LOC105174886, LOC105174968, LOC105175105, LOC105175129, LOC105175142, LOC105175182, LOC105175184, LOC105175205, LOC105175220, LOC105175232, LOC105175332, LOC105175350, LOC105175387, LOC105175413, LOC105175418, LOC105175439, LOC105175444, LOC105175560,
LOC105175587, LOC105175624, LOC105175638, LOC105175731, LOC105175737, LOC105175860, LOC105175867, LOC105175944, LOC105175969, LOC105175983, LOC105176005, LOC105176033, LOC105176076, LOC105176100, LOC105176101, LOC105176146, LOC105176205, LOC105176238, LOC105176239, LOC105176248, LOC105176272, LOC105176400, LOC105176429, LOC105176440, LOC105176460,
LOC105176534, LOC105176613, LOC105176614, LOC105176645, LOC105176659, LOC105176684, LOC105176697, LOC105176716, LOC105176719, LOC105176741, LOC105176791, LOC105176807, LOC105176810, LOC105176880, LOC105176915, LOC105176990, LOC105176999, LOC105177000, LOC105177002, LOC105177032, LOC105177033, LOC105177045, LOC105177084, LOC105177107, LOC105177111,
LOC105177126, LOC105177197, LOC105177332, LOC105177375, LOC105177441, LOC105177455, LOC105177468, LOC105177471, LOC105177498, LOC105177515, LOC105177580, LOC105177610, LOC105177711, LOC105177728, LOC105177774, LOC105177880, LOC105177907, LOC105177917, LOC105178003, LOC105178044, LOC105178068, LOC105178105, LOC105178116, LOC105178145, LOC105178157,
LOC105178185, LOC105178281, LOC105178297, LOC105178308, LOC105178350, LOC105178351, LOC105178389, LOC105178408, LOC105178420, LOC105178437, LOC105178556, LOC105178618, LOC105178624, LOC105178632, LOC105178709, LOC105178721, LOC105178733, LOC105178783, LOC105178788, LOC105178846, LOC105178849, LOC105178852, LOC105178884, LOC105178906, LOC105178933,
LOC105178988, LOC105179067, LOC105179108, LOC105179189, LOC105179226, LOC105179262, LOC105179298, LOC105179311, LOC105179345, LOC105179349, LOC105179369, LOC105179379, LOC105179392, LOC105179493, LOC105179515, LOC105179526, LOC105179616, LOC105179618, LOC105179663, LOC105179723, LOC105179731, LOC105179733, LOC105179744, LOC105179745, LOC105179763,
LOC105179787, LOC105179854, LOC105179888, LOC105179893, LOC105179922, LOC105179950, LOC105180007, LOC105180018, LOC105180023, LOC105180088, LOC105180202, LOC105180274, LOC105180275, LOC105180303, LOC105180339, LOC105180350, TRNAA-AGC, TRNAC-GCA, TRNAI-AAU, TRNAK-UUU, TRNAL-AAG, TRNAL-CAA, TRNAM-CAU, TRNAN-GUU, TRNAR-CCU,
TRNAR-UCU, TRNAS-AGA, TRNAT-AGU, TRNAW-CCA, TRNAY-GUA
